UDP-N-acetyl-alpha-D-glucosamine biosynthesis in Alternaria alternata

Class: Nucleotide-sugar biosynthesis. Proteins placed by automatic annotation (unreviewed entries).

Sub-pathway: N-acetyl-alpha-D-glucosamine 1-phosphate from alpha-D-glucosamine 6-phosphate (route I)
Step 1 of 2: glucosamine-phosphate N-acetyltransferase (EC 2.3.1.4). Genes: CC77DRAFT_1027977 (A0A177E1Z0)
  D-glucosamine 6-phosphate + acetyl-CoA = N-acetyl-D-glucosamine 6-phosphate + CoA + H(+) [RHEA:10292]
Step 2 of 2: phosphoacetylglucosamine mutase (EC 5.4.2.3). Genes: CC77DRAFT_1024083 (A0A177DAQ4)
  N-acetyl-alpha-D-glucosamine 1-phosphate = N-acetyl-D-glucosamine 6-phosphate [RHEA:23804]

Sub-pathway: alpha-D-glucosamine 6-phosphate from D-fructose 6-phosphate
Step 1 of 1: glutamine--fructose-6-phosphate transaminase (isomerizing) (EC 2.6.1.16). Genes: CC77DRAFT_934046 (A0A177DPG1)
  D-fructose 6-phosphate + L-glutamine = D-glucosamine 6-phosphate + L-glutamate [RHEA:13237]

Not placed at a step:
Other members. Genes: CC77DRAFT_204244 (A0A177DHH4), CC77DRAFT_14275 (A0A177E1R9)
